Pyrimidine salvage in Methylorubrum extorquens AM1

Genome GCF_000022685.1 (Alphaproteobacteria); 6 of 11 orthologous groups present.

- Cdd, Cytidine deaminase (COG0295; EC 3.5.4.5): MEXAM1_RS14965 (WP_003607559.1, 137 aa)
  (1) cytidine + H2O + H(+) = uridine + NH4(+). (2) 2'-deoxycytidine + H2O + H(+) = 2'-deoxyuridine + NH4(+)
- SsnA, Cytosine deaminase (COG0402; EC 3.5.4.1): MEXAM1_RS07895 (WP_012752589.1, 459 aa), MEXAM1_RS07915 (WP_003605269.1, 457 aa), MEXAM1_RS15250 (WP_003600215.1, 452 aa), MEXAM1_RS27865 (WP_012753874.1, 538 aa)
  cytosine + H2O + H(+) = uracil + NH4(+)
- Upp, Uracil phosphoribosyltransferase (COG0035; EC 2.4.2.9): MEXAM1_RS06890 (WP_003601209.1, 216 aa)
  UMP + diphosphate = 5-phospho-alpha-D-ribose 1-diphosphate + uracil
- Udk, Uridine kinase (COG0572; EC 2.7.1.48): MEXAM1_RS11375 (WP_012752850.1, 219 aa)
  (1) uridine + ATP = UMP + ADP + H(+). (2) cytidine + ATP = CMP + ADP + H(+)
- DeoA, Thymidine phosphorylase (COG0213; EC 2.4.2.4): MEXAM1_RS14950 (WP_003603951.1, 436 aa)
  thymidine + phosphate = 2-deoxy-alpha-D-ribose 1-phosphate + thymine
- NrdA, Ribonucleotide reductase alpha subunit (COG0209; EC 1.17.4.1): MEXAM1_RS04215 (WP_012752231.1, 1243 aa)
  a 2'-deoxyribonucleoside 5'-diphosphate + [thioredoxin]-disulfide + H2O = a ribonucleoside 5'-diphosphate + [thioredoxin]-dithiol
Not found in this genome: PyrR (COG2065), NrdB (COG0208), Tdk (COG1435), Udp (COG2820), URH1 (COG1957)
